Nucleotide excision repair - Tissierella sp. MB52-C2
KEGG pathway tiz03420
Organism: Tissierella sp. MB52-C2 (Prokaryotes > Bacteria > other Bacillota > Tissierella)
Genes are placed on KEGG's reference pathway by orthology. The organism may not use every step.
Class: Genetic Information Processing > Replication and repair

## Genes
mfd (RBU61_01700): transcription-repair coupling factor [K03723; EC 5.6.2.4]
uvrA (RBU61_06150): excinuclease ABC subunit UvrA [K03701]
uvrA (RBU61_12415): excinuclease ABC subunit UvrA [K03701]
uvrB (RBU61_12420): excinuclease ABC subunit UvrB [K03702]
RBU61_00205: GIY-YIG nuclease family protein [K03703]
uvrC (RBU61_04625): excinuclease ABC subunit UvrC [K03703]
RBU61_03390: ATP-dependent helicase [K03657; EC 5.6.2.4]
helD (RBU61_06640): RNA polymerase recycling motor HelD [K03657; EC 5.6.2.4]
pcrA (RBU61_13205): DNA helicase PcrA [K03657; EC 5.6.2.4]
helD (RBU61_17895): RNA polymerase recycling motor HelD [K03657; EC 5.6.2.4]
polA (RBU61_11555): DNA polymerase I [K02335; EC 2.7.7.7]
ligA (RBU61_13200): NAD-dependent DNA ligase LigA [K01972; EC 6.5.1.2]
RBU61_00725: ATP-dependent DNA helicase [K10844; EC 5.6.2.3]
